Organism: Pelecanus crispus. Proteins placed by automatic annotation (unreviewed entries).

Other members. Genes: N334_06418 (A0A091T270)

Pathway: sulfate assimilation (sulfur metabolism) in Pelecanus crispus.
